Carbohydrate-active enzymes of one genome, by CAZy family (locus or protein name [GenBank protein]).
Glycoside Hydrolases (GH) in 7 proteins; GlycosylTransferases (GT) in 41 proteins; Carbohydrate Esterases (CE) in 1 proteins; Carbohydrate-Binding Modules (CBM) in 1 proteins

GH19
  HCBAA847_1505 (fragment) [BAM32735.1]
  HCBAA847_1503 (fragment) [BAM32733.1]
GH23
  HCBAA847_1045 [BAM32283.1]
  HCBAA847_0428 [BAM31675.1]
GH23+CBM50
  HCBAA847_2207 (DniR) [BAM33422.1]
GH25
  HCBAA847_0503 [BAM31750.1]
GH33
  HCBAA847_1114 [BAM32351.1]
GT2
  HCBAA847_0146 [BAM31401.1]
  HCBAA847_0565 [BAM31807.1]
  HCBAA847_0317 [BAM31567.1]
  HCBAA847_0320 [BAM31570.1]
  HCBAA847_0324 [BAM31574.1]
  HCBAA847_0660 [BAM31899.1]
  HCBAA847_0849 (fragment) [BAM32087.1]
  HCBAA847_1289 (fragment) [BAM32522.1]
  HCBAA847_1291 [BAM32524.1]
  HCBAA847_1328 [BAM32560.1]
  HCBAA847_1935 [BAM33153.1]
  HCBAA847_2087 [BAM33304.1]
  HCBAA847_0322 (fragment) [BAM31572.1]
  HCBAA847_0848 (fragment) [BAM32086.1]
  HCBAA847_1290 (fragment) [BAM32523.1]
GT2+GT2
  HCBAA847_1893 [BAM33113.1]
GT4
  HCBAA847_2323 [BAM33538.1]
  HCBAA847_0286 (fragment) [BAM31536.1]
  HCBAA847_0315 (fragment) [BAM31565.1]
  HCBAA847_0145 [BAM31400.1]
  HCBAA847_1895 (fragment) [BAM33115.1]
  HCBAA847_0316 [BAM31566.1]
  HCBAA847_1366 [BAM32596.1]
GT4+GT4
  HCBAA847_0652 [BAM31894.1]
GT9
  HCBAA847_0136 [BAM31396.1]
  HCBAA847_0994 (fragment) [BAM32232.1]
GT10
  HCBAA847_1080 (fragment) [BAM32317.1]
GT11
  HCBAA847_2071 (fragment) [BAM33288.1]
GT19
  HCBAA847_1934 (LpxB) [BAM33152.1]
GT25
  HCBAA847_0571 [BAM31813.1]
GT28
  HCBAA847_0196 (MurG) [BAM31450.1]
GT30
  HCBAA847_0272 [BAM31522.1]
GT51
  HCBAA847_0459 [BAM31706.1]
  HCBAA847_2011 (PbpA) [BAM33229.1]
GT111
  HCBAA847_0658 [BAM31897.1]
GT119
  HCBAA847_1905 (Ftsw_1) [BAM33123.1]
  HCBAA847_0740 (Ftsw_2) [BAM31978.1]
GTnc
  HCBAA847_0383 [BAM31630.1]
  HCBAA847_0651 [BAM31893.1]
  HCBAA847_0321 (WbyB) [BAM31571.1]
  HCBAA847_2067 [BAM33284.1]
CE11
  HCBAA847_0074 (fragment) [BAM31334.1]

This is Helicobacter cinaedi CCUG 18818 = ATCC BAA-847.